A KEGG organism pathway
Organism: Prionailurus viverrinus (fishing cat) (Eukaryotes > Animals > Mammals > Carnivora)
Projected from a reference pathway through KEGG orthologs, so not all of it need apply to this organism.

Reaction sequence 1
1) Pyruvate + Thiamin diphosphate => 2-(alpha-Hydroxyethyl)thiamine diphosphate. Pyruvate + Thiamin diphosphate <=> 2-(alpha-Hydroxyethyl)thiamine diphosphate + CO2 (R00014, EC 1.2.4.1). Catalysed by pyruvate dehydrogenase E1 component subunit alpha: PDHA1 (125157150), PDHA2 (125164108); pyruvate dehydrogenase E1 component subunit beta: PDHB (125161235).
2) 2-(alpha-Hydroxyethyl)thiamine diphosphate + Enzyme N6-(lipoyl)lysine <=> [Dihydrolipoyllysine-residue acetyltransferase] S-acetyldihydrolipoyllysine + Thiamin diphosphate (R03270, EC 1.2.4.1). Catalysed by pyruvate dehydrogenase E1 component subunit alpha: PDHA1, PDHA2; pyruvate dehydrogenase E1 component subunit beta: PDHB.
3) [Dihydrolipoyllysine-residue acetyltransferase] S-acetyldihydrolipoyllysine => Acetyl-CoA + Enzyme N6-(dihydrolipoyl)lysine. Acetyl-CoA + Enzyme N6-(dihydrolipoyl)lysine <=> CoA + [Dihydrolipoyllysine-residue acetyltransferase] S-acetyldihydrolipoyllysine (R02569, EC 2.3.1.12). Catalysed by pyruvate dehydrogenase E2 component (dihydrolipoyllysine-residue acetyltransferase): DLAT (125176280).
* Alternative to steps 1-3: Pyruvate => Acetyl-CoA. Pyruvate + CoA + NAD+ <=> Acetyl-CoA + CO2 + NADH + H+ (R00209, EC 1.2.1.104). Catalysed by pyruvate dehydrogenase E1 component subunit alpha: PDHA1, PDHA2; pyruvate dehydrogenase E1 component subunit beta: PDHB; dihydrolipoyl dehydrogenase: DLD (125160968); pyruvate dehydrogenase E2 component (dihydrolipoyllysine-residue acetyltransferase): DLAT.
4) Enzyme N6-(dihydrolipoyl)lysine <=> Enzyme N6-(lipoyl)lysine. Enzyme N6-(dihydrolipoyl)lysine + NAD+ <=> Enzyme N6-(lipoyl)lysine + NADH + H+ (R07618, EC 1.8.1.4). Catalysed by dihydrolipoyl dehydrogenase: DLD.

Reaction sequence 2
1) Glycine + Lipoylprotein <=> [Protein]-S8-aminomethyldihydrolipoyllysine + CO2 (R03425, EC 1.4.4.2). Catalysed by glycine cleavage system P protein (glycine dehydrogenase): GLDC (125150935).
2) [Protein]-S8-aminomethyldihydrolipoyllysine + Tetrahydrofolate <=> Dihydrolipoylprotein + 5,10-Methylenetetrahydrofolate + Ammonia (R04125, EC 2.1.2.10). Catalysed by glycine cleavage system T protein (aminomethyltransferase): AMT (125151848).
3) Dihydrolipoylprotein <=> Lipoylprotein. Dihydrolipoylprotein + NAD+ <=> Lipoylprotein + NADH + H+ (R03815, EC 1.8.1.4). Catalysed by dihydrolipoyl dehydrogenase: DLD.
4) From the substrate of step 2: Glycine + Tetrahydrofolate => Ammonia + 5,10-Methylenetetrahydrofolate. Glycine + Tetrahydrofolate + NAD+ <=> 5,10-Methylenetetrahydrofolate + Ammonia + CO2 + NADH + H+ (R01221, EC 1.4.1.27). Catalysed by glycine cleavage system P protein (glycine dehydrogenase): GLDC; dihydrolipoyl dehydrogenase: DLD; glycine cleavage system T protein (aminomethyltransferase): AMT; glycine cleavage system H protein: GCSH (125153249).

Reaction sequence 3
1) Octanoyl-[acp] => [Glycine cleavage system H]-N6-octanoyl-L-lysine. Octanoyl-[acp] + Glycine cleavage system H <=> [Glycine cleavage system H]-N6-octanoyl-L-lysine + Acyl-carrier protein (R12428, EC 2.3.1.181). Catalysed by lipoyl(octanoyl) transferase 2: LIPT2 (125175964).
2) [Glycine cleavage system H]-N6-octanoyl-L-lysine => Dihydrolipoylprotein. [Glycine cleavage system H]-N6-octanoyl-L-lysine + [Fe-S] cluster scaffold protein carrying a [4Fe-4S]2+ cluster + 2 S-Adenosyl-L-methionine + 2 Reduced [2Fe-2S] ferredoxin + 8 H+ <=> Dihydrolipoylprotein + [Fe-S] cluster scaffold protein + 2 Hydrogen sulfide + 4 Fe2+ + 2 L-Methionine + 2 5'-Deoxyadenosine + 2 Oxidized [2Fe-2S] ferredoxin (R12424, EC 2.8.1.8). Catalysed by lipoyl synthase: LIAS (125163882).
3) Dihydrolipoylprotein => Enzyme N6-(dihydrolipoyl)lysine. Dihydrolipoylprotein + Lipoyl-carrier protein E2 <=> Glycine cleavage system H + Enzyme N6-(dihydrolipoyl)lysine (R12432, EC 2.3.1.204). Catalysed by lipoyltransferase 1: LIPT1 (125162066).

Reaction sequence 4
1) Octanoyl-[acp] => [Lipoyl-carrier protein E2]-N6-octanoyl-L-lysine. Octanoyl-[acp] + Lipoyl-carrier protein E2 <=> [Lipoyl-carrier protein E2]-N6-octanoyl-L-lysine + Acyl-carrier protein (R12427, EC 2.3.1.181). Catalysed by lipoyltransferase 1: LIPT1.
2) [Lipoyl-carrier protein E2]-N6-octanoyl-L-lysine => Enzyme N6-(dihydrolipoyl)lysine. [Lipoyl-carrier protein E2]-N6-octanoyl-L-lysine + [Fe-S] cluster scaffold protein carrying a [4Fe-4S]2+ cluster + 2 S-Adenosyl-L-methionine + 2 Reduced [2Fe-2S] ferredoxin + 8 H+ <=> Enzyme N6-(dihydrolipoyl)lysine + [Fe-S] cluster scaffold protein + 2 Hydrogen sulfide + 4 Fe2+ + 2 L-Methionine + 2 5'-Deoxyadenosine + 2 Oxidized [2Fe-2S] ferredoxin (R12423, EC 2.8.1.8). Catalysed by lipoyl synthase: LIAS.
3) From the substrate of step 1: Octanoyl-[acp] => [Glycine cleavage system H]-N6-octanoyl-L-lysine. Reaction R12428 (LIPT2), as in step 1 of reaction sequence 3.
4) [Glycine cleavage system H]-N6-octanoyl-L-lysine => Dihydrolipoylprotein. Reaction R12424 (LIAS), as in step 2 of reaction sequence 3.

Further reactions
* Links Enzyme N6-(dihydrolipoyl)lysine + 2-Methylpropanoyl-CoA and [Dihydrolipoyllysine-residue (2-methylpropanoyl)transferase] S-(2-methylpropanoyl)dihydrolipoyllysine. 2-Methylpropanoyl-CoA + Enzyme N6-(dihydrolipoyl)lysine <=> CoA + [Dihydrolipoyllysine-residue (2-methylpropanoyl)transferase] S-(2-methylpropanoyl)dihydrolipoyllysine (R02662, EC 2.3.1.168). Catalysed by 2-oxoisovalerate dehydrogenase E2 component (dihydrolipoyl transacylase): DBT (125173034).
* Links Enzyme N6-(dihydrolipoyl)lysine + (S)-2-Methylbutanoyl-CoA and [Dihydrolipoyllysine-residue (2-methylpropanoyl)transferase] S-(2-methylbutanoyl)dihydrolipoyllysine. (S)-2-Methylbutanoyl-CoA + Enzyme N6-(dihydrolipoyl)lysine <=> CoA + [Dihydrolipoyllysine-residue (2-methylpropanoyl)transferase] S-(2-methylbutanoyl)dihydrolipoyllysine (R03174, EC 2.3.1.168). Catalysed by 2-oxoisovalerate dehydrogenase E2 component (dihydrolipoyl transacylase): DBT.
* Links Enzyme N6-(dihydrolipoyl)lysine + 3-Methylbutanoyl-CoA and [Dihydrolipoyllysine-residue (2-methylpropanoyl)transferase] S-(3-methylbutanoyl)dihydrolipoyllysine. 3-Methylbutanoyl-CoA + Enzyme N6-(dihydrolipoyl)lysine <=> CoA + [Dihydrolipoyllysine-residue (2-methylpropanoyl)transferase] S-(3-methylbutanoyl)dihydrolipoyllysine (R04097, EC 2.3.1.168). Catalysed by 2-oxoisovalerate dehydrogenase E2 component (dihydrolipoyl transacylase): DBT.
* 2-Oxoglutarate + Thiamin diphosphate => 3-Carboxy-1-hydroxypropyl-ThPP. 2-Oxoglutarate + Thiamin diphosphate <=> 3-Carboxy-1-hydroxypropyl-ThPP + CO2 (R00621, EC 1.2.4.2). Catalysed by 2-oxoglutarate dehydrogenase E1 component: OGDHL (125148403), OGDH (125160141).
* 3-Carboxy-1-hydroxypropyl-ThPP + Enzyme N6-(lipoyl)lysine <=> [Dihydrolipoyllysine-residue succinyltransferase] S-succinyldihydrolipoyllysine + Thiamin diphosphate (R03316, EC 1.2.4.2). Catalysed by 2-oxoglutarate dehydrogenase E1 component: OGDHL, OGDH.
* Links Thiamin diphosphate + 3-Methyl-2-oxobutanoic acid and 2-Methyl-1-hydroxypropyl-ThPP. 3-Methyl-2-oxobutanoic acid + Thiamin diphosphate <=> 2-Methyl-1-hydroxypropyl-ThPP + CO2 (R07599, EC 1.2.4.4). Catalysed by 2-oxoisovalerate dehydrogenase E1 component subunit alpha: BCKDHA (125152851); 2-oxoisovalerate dehydrogenase E1 component subunit beta: BCKDHB (125166702).
* Links 2-Methyl-1-hydroxypropyl-ThPP + Enzyme N6-(lipoyl)lysine and Thiamin diphosphate + [Dihydrolipoyllysine-residue (2-methylpropanoyl)transferase] S-(2-methylpropanoyl)dihydrolipoyllysine. 2-Methyl-1-hydroxypropyl-ThPP + Enzyme N6-(lipoyl)lysine <=> [Dihydrolipoyllysine-residue (2-methylpropanoyl)transferase] S-(2-methylpropanoyl)dihydrolipoyllysine + Thiamin diphosphate (R07600, EC 1.2.4.4). Catalysed by 2-oxoisovalerate dehydrogenase E1 component subunit alpha: BCKDHA; 2-oxoisovalerate dehydrogenase E1 component subunit beta: BCKDHB.
* Links Thiamin diphosphate + 4-Methyl-2-oxopentanoate and 3-Methyl-1-hydroxybutyl-ThPP. 4-Methyl-2-oxopentanoate + Thiamin diphosphate <=> 3-Methyl-1-hydroxybutyl-ThPP + CO2 (R07601, EC 1.2.4.4). Catalysed by 2-oxoisovalerate dehydrogenase E1 component subunit alpha: BCKDHA; 2-oxoisovalerate dehydrogenase E1 component subunit beta: BCKDHB.
* Links 3-Methyl-1-hydroxybutyl-ThPP + Enzyme N6-(lipoyl)lysine and Thiamin diphosphate + [Dihydrolipoyllysine-residue (2-methylpropanoyl)transferase] S-(3-methylbutanoyl)dihydrolipoyllysine. 3-Methyl-1-hydroxybutyl-ThPP + Enzyme N6-(lipoyl)lysine <=> [Dihydrolipoyllysine-residue (2-methylpropanoyl)transferase] S-(3-methylbutanoyl)dihydrolipoyllysine + Thiamin diphosphate (R07602, EC 1.2.4.4). Catalysed by 2-oxoisovalerate dehydrogenase E1 component subunit alpha: BCKDHA; 2-oxoisovalerate dehydrogenase E1 component subunit beta: BCKDHB.
* Links Thiamin diphosphate + (S)-3-Methyl-2-oxopentanoic acid and 2-Methyl-1-hydroxybutyl-ThPP. (S)-3-Methyl-2-oxopentanoic acid + Thiamin diphosphate <=> 2-Methyl-1-hydroxybutyl-ThPP + CO2 (R07603, EC 1.2.4.4). Catalysed by 2-oxoisovalerate dehydrogenase E1 component subunit alpha: BCKDHA; 2-oxoisovalerate dehydrogenase E1 component subunit beta: BCKDHB.
* Links 2-Methyl-1-hydroxybutyl-ThPP + Enzyme N6-(lipoyl)lysine and Thiamin diphosphate + [Dihydrolipoyllysine-residue (2-methylpropanoyl)transferase] S-(2-methylbutanoyl)dihydrolipoyllysine. 2-Methyl-1-hydroxybutyl-ThPP + Enzyme N6-(lipoyl)lysine <=> [Dihydrolipoyllysine-residue (2-methylpropanoyl)transferase] S-(2-methylbutanoyl)dihydrolipoyllysine + Thiamin diphosphate (R07604, EC 1.2.4.4). Catalysed by 2-oxoisovalerate dehydrogenase E1 component subunit alpha: BCKDHA; 2-oxoisovalerate dehydrogenase E1 component subunit beta: BCKDHB.
* Thiamin diphosphate + 2-Oxoadipate => 4-Carboxy-1-hydroxybutyryl-ThPP. 2-Oxoadipate + Thiamin diphosphate <=> 4-Carboxy-1-hydroxybutyryl-ThPP + CO2 (R13166, EC 1.2.4.-). Catalysed by 2-oxoadipate dehydrogenase E1 component: DHTKD1 (125171005).
* 4-Carboxy-1-hydroxybutyryl-ThPP + Enzyme N6-(lipoyl)lysine <=> [Dihydrolipoyllysine-residue succinyltransferase] S-glutaryldihydrolipoyllysine + Thiamin diphosphate (R13167, EC 1.2.4.-). Catalysed by 2-oxoadipate dehydrogenase E1 component: DHTKD1.
* [Dihydrolipoyllysine-residue succinyltransferase] S-glutaryldihydrolipoyllysine => Enzyme N6-(dihydrolipoyl)lysine + Glutaryl-CoA. Glutaryl-CoA + Enzyme N6-(dihydrolipoyl)lysine <=> CoA + [Dihydrolipoyllysine-residue succinyltransferase] S-glutaryldihydrolipoyllysine (R02571, EC 2.3.1.61). Catalysed by 2-oxoglutarate dehydrogenase E2 component (dihydrolipoamide succinyltransferase): DLST (125168716).
* [Dihydrolipoyllysine-residue succinyltransferase] S-succinyldihydrolipoyllysine => Succinyl-CoA + Enzyme N6-(dihydrolipoyl)lysine. Succinyl-CoA + Enzyme N6-(dihydrolipoyl)lysine <=> CoA + [Dihydrolipoyllysine-residue succinyltransferase] S-succinyldihydrolipoyllysine (R02570, EC 2.3.1.61). Catalysed by 2-oxoglutarate dehydrogenase E2 component (dihydrolipoamide succinyltransferase): DLST.
* (R)-Lipoate => Lipoyl-AMP. ATP + (R)-Lipoate <=> Diphosphate + Lipoyl-AMP (R07770, EC 6.3.1.20). Catalysed by medium-chain acyl-CoA ligase / lipoate-activating enzyme: 125154444.
* Lipoyl-AMP => Enzyme N6-(lipoyl)lysine. Lipoyl-AMP + Lipoyl-carrier protein E2 <=> Enzyme N6-(lipoyl)lysine + AMP (R12450). Catalysed by lipoyltransferase 1: LIPT1.

This pathway is Lipoic acid metabolism - Prionailurus viverrinus (fishing cat).
KEGG pathway pviv00785
Class: Metabolism > Metabolism of cofactors and vitamins

Modules complete in this genome
* Glycine cleavage system (M00621)
* Pyruvate oxidation, pyruvate => acetyl-CoA (M00307)
* Lipoic acid biosynthesis, eukaryotes, octanoyl-ACP => dihydrolipoyl-H (M00882)
* Lipoic acid biosynthesis, animals and bacteria, octanoyl-ACP => dihydrolipoyl-H => dihydrolipoyl-E2 (M00883)
